# Arginine and proline metabolism - Stutzerimonas stutzeri CCUG 29243
KEGG pathway psc00330
Organism: Stutzerimonas stutzeri CCUG 29243 (Prokaryotes > Bacteria > other Gammaproteobacteria > Stutzerimonas)
Derived from the reference map by orthology, which does not show that the pathway is active here.
Class: Metabolism > Amino acid metabolism

Proline biosynthesis, glutamate => proline (module M00015, complete in this genome)
1. L-Glutamate => L-Glutamyl 5-phosphate. ATP + L-Glutamate <=> ADP + L-Glutamyl 5-phosphate (R00239, EC 2.7.2.11). Catalysed by glutamate 5-kinase: A458_16965.
2. L-Glutamyl 5-phosphate => L-Glutamate 5-semialdehyde. L-Glutamate 5-semialdehyde + Orthophosphate + NADP+ <=> L-Glutamyl 5-phosphate + NADPH + H+ (R03313, EC 1.2.1.41). Catalysed by glutamate-5-semialdehyde dehydrogenase: proA (A458_02590).
3. L-Glutamate 5-semialdehyde <=> (S)-1-Pyrroline-5-carboxylate. L-Glutamate 5-semialdehyde <=> (S)-1-Pyrroline-5-carboxylate + H2O (R03314). Non-enzymatic.
4. (S)-1-Pyrroline-5-carboxylate <=> L-Proline. L-Proline + NADP+ <=> (S)-1-Pyrroline-5-carboxylate + NADPH + H+ (R01251, EC 1.5.1.2). Catalysed by pyrroline-5-carboxylate reductase: A458_01465.

Proline degradation, proline => glutamate (module M00970, complete in this genome)
1. L-Proline => (S)-1-Pyrroline-5-carboxylate. L-Proline + Quinone <=> (S)-1-Pyrroline-5-carboxylate + Hydroquinone (R01253, EC 1.5.5.2). Catalysed by RHH-type transcriptional regulator, proline utilization regulon repressor / proline dehydrogenase / delta 1-pyrroline-5-carboxylate dehydrogenase: A458_05850.
2. (S)-1-Pyrroline-5-carboxylate <=> L-Glutamate 5-semialdehyde. L-Glutamate 5-semialdehyde <=> (S)-1-Pyrroline-5-carboxylate + H2O (R03314). Non-enzymatic.
3. L-Glutamate 5-semialdehyde => L-Glutamate. L-Glutamate 5-semialdehyde + NADP+ + H2O <=> L-Glutamate + NADPH + H+ (R13148, EC 1.2.1.88). Catalysed by RHH-type transcriptional regulator, proline utilization regulon repressor / proline dehydrogenase / delta 1-pyrroline-5-carboxylate dehydrogenase: A458_05850.

Polyamine biosynthesis, arginine => agmatine => putrescine => spermidine (module M00133, partly present)
1. L-Arginine => Agmatine. L-Arginine <=> Agmatine + CO2 (R00566, EC 4.1.1.19). Catalysed by arginine decarboxylase: A458_09535; arginine decarboxylase: A458_16875.
2. Agmatine => Putrescine. Reaction R01157. No gene is listed for this step.
3. New starting compound: S-Adenosyl-L-methionine => S-Adenosylmethioninamine. S-Adenosyl-L-methionine + H+ <=> S-Adenosylmethioninamine + CO2 (R00178, EC 4.1.1.50). Catalysed by S-adenosylmethionine decarboxylase: A458_18240.
4. S-Adenosylmethioninamine + Putrescine => Spermidine. S-Adenosylmethioninamine + Putrescine <=> 5'-Methylthioadenosine + Spermidine (R01920, EC 2.5.1.16). Catalysed by spermidine synthase: A458_12900.

Further reactions
N2-Succinyl-L-ornithine => N-Succinyl-L-glutamate 5-semialdehyde. N2-Succinyl-L-ornithine + 2-Oxoglutarate <=> N-Succinyl-L-glutamate 5-semialdehyde + L-Glutamate (R04217, EC 2.6.1.81). Catalysed by succinylornithine aminotransferase: argD (A458_09080).
N-Succinyl-L-glutamate => L-Glutamate. N-Succinyl-L-glutamate + H2O <=> L-Glutamate + Succinate (R00411, EC 3.5.1.96). Catalysed by succinylglutamate desuccinylase: A458_09090.
gamma-L-Glutamylputrescine => gamma-Glutamyl-gamma-aminobutyraldehyde. gamma-L-Glutamylputrescine + H2O + Oxygen <=> gamma-Glutamyl-gamma-aminobutyraldehyde + Ammonia + Hydrogen peroxide (R07415, EC 1.4.3.-). Catalysed by gamma-glutamylputrescine oxidase: A458_12615, A458_18990.
(S)-1-Pyrroline-5-carboxylate <=> L-Proline. L-Proline + NAD+ <=> (S)-1-Pyrroline-5-carboxylate + NADH + H+ (R01248, EC 1.5.1.2). Catalysed by pyrroline-5-carboxylate reductase: A458_01465.
L-Ornithine => Putrescine. L-Ornithine <=> Putrescine + CO2 (R00670, EC 4.1.1.17). Catalysed by ornithine decarboxylase: A458_16790.
4-Guanidinobutanamide => 4-Guanidinobutanoate. 4-Guanidinobutanamide + H2O <=> 4-Guanidinobutanoate + Ammonia (R03180, EC 3.5.1.4). Catalysed by amidase: amiE (A458_07935).
4-Guanidinobutanal => 4-Guanidinobutanoate. 4-Guanidinobutanal + NAD+ + H2O <=> 4-Guanidinobutanoate + NADH + H+ (R03177, EC 1.2.1.54). Catalysed by 4-guanidinobutyraldehyde dehydrogenase / NAD-dependent aldehyde dehydrogenase: A458_21210.
Agmatine => N-Carbamoylputrescine. Agmatine + H2O <=> N-Carbamoylputrescine + Ammonia (R01416, EC 3.5.3.12). Catalysed by agmatine deiminase: A458_21125.
N-Carbamoylputrescine => Putrescine. N-Carbamoylputrescine + H2O <=> Putrescine + CO2 + Ammonia (R01152, EC 3.5.1.53). Catalysed by N-carbamoylputrescine amidase: A458_21120.
4-Aminobutyraldehyde => 4-Aminobutanoate. 4-Aminobutyraldehyde + NAD+ + H2O <=> 4-Aminobutanoate + NADH + H+ (R02549, EC 1.2.1.-). Catalysed by 4-guanidinobutyraldehyde dehydrogenase / NAD-dependent aldehyde dehydrogenase: A458_21210.
Putrescine => 4-Aminobutyraldehyde. Putrescine + Pyruvate <=> 4-Aminobutyraldehyde + L-Alanine (R08714, EC 2.6.1.113). Catalysed by putrescine---pyruvate transaminase: A458_21095.
Carboxyspermidine => Spermidine. Carboxyspermidine <=> Spermidine + CO2 (R09081, EC 4.1.1.96). Catalysed by carboxynorspermidine decarboxylase: A458_04455.
Creatinine <=> Creatine. Creatinine + H2O <=> Creatine (R01884, EC 3.5.2.10). Catalysed by creatinine amidohydrolase: A458_10810.
Creatinine => N-Methylhydantoin. Creatinine + H2O <=> N-Methylhydantoin + Ammonia (R02922, EC 3.5.4.21). Catalysed by cytosine/creatinine deaminase: A458_03605.
L-Glutamate 5-semialdehyde => L-Glutamate. L-Glutamate 5-semialdehyde + NAD+ + H2O <=> L-Glutamate + NADH + H+ (R00245, EC 1.2.1.88). Catalysed by RHH-type transcriptional regulator, proline utilization regulon repressor / proline dehydrogenase / delta 1-pyrroline-5-carboxylate dehydrogenase: A458_05850.
(S)-1-Pyrroline-5-carboxylate => L-Glutamate. (S)-1-Pyrroline-5-carboxylate + NAD+ + 2 H2O <=> L-Glutamate + NADH + H+ (R00707, EC 1.2.1.88). Catalysed by RHH-type transcriptional regulator, proline utilization regulon repressor / proline dehydrogenase / delta 1-pyrroline-5-carboxylate dehydrogenase: A458_05850.
L-1-Pyrroline-3-hydroxy-5-carboxylate => Hydroxyproline. Hydroxyproline + NAD+ <=> L-1-Pyrroline-3-hydroxy-5-carboxylate + NADH + H+ (R03291, EC 1.5.1.2). Catalysed by pyrroline-5-carboxylate reductase: A458_01465.
L-1-Pyrroline-3-hydroxy-5-carboxylate => Hydroxyproline. Hydroxyproline + NADP+ <=> L-1-Pyrroline-3-hydroxy-5-carboxylate + NADPH + H+ (R03293, EC 1.5.1.2). Catalysed by pyrroline-5-carboxylate reductase: A458_01465.
L-4-Hydroxyglutamate semialdehyde => L-erythro-4-Hydroxyglutamate. L-erythro-4-Hydroxyglutamate + NADH + H+ <=> L-4-Hydroxyglutamate semialdehyde + NAD+ + H2O (R05051, EC 1.2.1.88). Catalysed by RHH-type transcriptional regulator, proline utilization regulon repressor / proline dehydrogenase / delta 1-pyrroline-5-carboxylate dehydrogenase: A458_05850.
L-erythro-4-Hydroxyglutamate => (4R)-4-Hydroxy-2-oxoglutarate. L-erythro-4-Hydroxyglutamate + 2-Oxoglutarate <=> (4R)-4-Hydroxy-2-oxoglutarate + L-Glutamate (R05052, EC 2.6.1.1). Catalysed by aspartate aminotransferase: A458_03630.
L-1-Pyrroline-3-hydroxy-5-carboxylate => L-erythro-4-Hydroxyglutamate. L-1-Pyrroline-3-hydroxy-5-carboxylate + NAD+ + 2 H2O <=> L-erythro-4-Hydroxyglutamate + NADH + H+ (R04444, EC 1.2.1.88). Catalysed by RHH-type transcriptional regulator, proline utilization regulon repressor / proline dehydrogenase / delta 1-pyrroline-5-carboxylate dehydrogenase: A458_05850.
L-1-Pyrroline-3-hydroxy-5-carboxylate => L-erythro-4-Hydroxyglutamate. L-1-Pyrroline-3-hydroxy-5-carboxylate + NADP+ + 2 H2O <=> L-erythro-4-Hydroxyglutamate + NADPH + H+ (R04445, EC 1.2.1.88). Catalysed by RHH-type transcriptional regulator, proline utilization regulon repressor / proline dehydrogenase / delta 1-pyrroline-5-carboxylate dehydrogenase: A458_05850.
Peptide => L-Proline. Peptide + H2O <=> L-Proline + Peptide (R00135, EC 3.4.11.5). Catalysed by proline iminopeptidase: A458_19775.
Carboxynorspermidine => Norspermidine. Carboxynorspermidine <=> Norspermidine + CO2 (R09082, EC 4.1.1.96). Catalysed by carboxynorspermidine decarboxylase: A458_04455.

Modules complete in this genome
Proline biosynthesis, glutamate => proline (M00015)
Proline degradation, proline => glutamate (M00970)
